Receptor: Nep3
Organism: Drosophila melanogaster
Protein name: Neprilysin-3

Ligands in cell-cell communication lists:
1. Adgf-A2: listed by FlyPhoneDB2; other; low rank; prediction
2. BomS1 (Bomanin Short 1): listed by FlyPhoneDB2; other; low rank; prediction
3. BomS2 (Bomanin Short 2): listed by FlyPhoneDB2; other; low rank; prediction
4. BomS3 (Bomanin Short 3): listed by FlyPhoneDB2; other; low rank; prediction
5. BomS5 (Bomanin Short 5): listed by FlyPhoneDB2; other; low rank; prediction
6. BomS6 (Bomanin Short 6): listed by FlyPhoneDB2; other; low rank; prediction
7. Drs (Drosomycin): listed by FlyPhoneDB2; other; low rank; prediction